Organism: Marinobacterium aestuarii. Proteins placed by automatic annotation (unreviewed entries).

Sub-pathway: glutaryl-CoA from L-lysine
Step 6 of 6: dihydrolipoyllysine-residue succinyltransferase (EC 2.3.1.61). Genes: A8C75_07515 (A0A1A9EX07)
  N(6)-[(R)-dihydrolipoyl]-L-lysyl-[protein] + succinyl-CoA = N(6)-[(R)-S(8)-succinyldihydrolipoyl]-L-lysyl-[protein] + CoA [RHEA:15213]

Pathway: L-lysine degradation via saccharopine pathway (amino-acid degradation) in Marinobacterium aestuarii.
